# Cell cycle organisation > DNA replication > initiation > auxiliary factor (CDC45)

Organism: Aquilegia oxysepala
Source: MapMan bin assignment (PLAZA 5.0)

Genes assigned to this bin (1):
- Aqoxy1G00113

Identifier: 13.2.2.1
Parent bin: Cell cycle organisation > DNA replication > initiation
